One subsystem of EMBL GEMs Persephonella marina EX H1, a genome-scale metabolic model of Persephonella marina EX H1: 19 reactions and 21 genes.
The model file names no subsystems; reactions are grouped by the subsystem or pathway that their identifiers have in BiGG, VMH, KEGG or MetaCyc, so a group may be only a fragment of its pathway.

1. 3-deoxy-D-arabino-heptulosonate 7-phosphate synthetase, EC 2.5.1.54
   D-Erythrose 4-phosphate + H2O + Phosphoenolpyruvate → 2-Dehydro-3-deoxy-D-arabino-heptonate 7-phosphate + Phosphate  (cytosol)

2. 3-dehydroquinate synthase, EC 4.2.3.4
   2-Dehydro-3-deoxy-D-arabino-heptonate 7-phosphate → 3-Dehydroquinate + Phosphate  (cytosol)
   Genes: WP_012676579.1

3. 3-dehydroquinate dehydratase, irreversible, EC 4.2.1.10
   3-Dehydroquinate → 3-Dehydroshikimate + H2O  (cytosol)
   Genes: WP_012675785.1

4. Shikimate dehydrogenase, EC 1.1.1.282
   3-Dehydroshikimate + H+ + NADPH ⇌ NADP+ + Shikimate  (cytosol)
   Genes: WP_012676742.1

5. Shikimate kinase, EC 2.7.1.71
   ATP + Shikimate → ADP + H+ + Shikimate 5-phosphate  (cytosol)
   Genes: WP_012676579.1

6. 3-phosphoshikimate 1-carboxyvinyltransferase, EC 2.5.1.19
   Phosphoenolpyruvate + Shikimate 5-phosphate ⇌ 5-O-(1-Carboxyvinyl)-3-phosphoshikimate + Phosphate  (cytosol)
   Genes: WP_012676333.1 or WP_015899020.1

7. Chorismate synthase, EC 4.2.3.5
   5-O-(1-Carboxyvinyl)-3-phosphoshikimate → Chorismate + Phosphate  (cytosol)
   Genes: WP_015898987.1

8. Anthranilate synthase, EC 4.1.3.27
   Chorismate + L-Glutamine → Anthranilate + L-Glutamate + H+ + Pyruvate  (cytosol)
   Genes: WP_012676041.1 or (WP_012675821.1 and WP_012676083.1)

9. Anthranilate phosphoribosyltransferase, EC 2.4.2.18
   Anthranilate + 5-Phospho-alpha-D-ribose 1-diphosphate → Diphosphate + N-(5-Phospho-D-ribosyl)anthranilate  (cytosol)
   Genes: WP_012676041.1 or WP_012676504.1

10. Phosphoribosylanthranilate isomerase (irreversible), EC 5.3.1.24
   N-(5-Phospho-D-ribosyl)anthranilate → 1-(2-Carboxyphenylamino)-1-deoxy-D-ribulose 5-phosphate  (cytosol)
   Genes: WP_012675426.1

11. Indole-3-glycerol-phosphate synthase, EC 4.1.1.48
   1-(2-Carboxyphenylamino)-1-deoxy-D-ribulose 5-phosphate + H+ → C'-(3-Indolyl)-glycerol 3-phosphate + CO2 + H2O  (cytosol)
   Genes: WP_012676943.1

12. Tryptophan synthase (indoleglycerol phosphate), EC 4.2.1.20
   C'-(3-Indolyl)-glycerol 3-phosphate + L-Serine → Glyceraldehyde 3-phosphate + H2O + L-Tryptophan  (cytosol)
   Genes: WP_012675933.1 or (WP_012675933.1 and WP_012676076.1) or (WP_012675933.1 and WP_012676361.1)

13. Tryptophan synthase (indoleglycerol phosphate), EC 4.2.1.20
   C'-(3-Indolyl)-glycerol 3-phosphate → Glyceraldehyde 3-phosphate + Indole  (cytosol)
   Genes: WP_012675933.1

14. Tryptophan synthase (indole), EC 4.2.1.20
   Indole + L-Serine → H2O + L-Tryptophan  (cytosol)
   Genes: WP_012676076.1 or WP_012676361.1

15. Phenylalanine transaminase, EC 2.6.1.9
   2-Oxoglutarate + L-Phenylalanine ⇌ L-Glutamate + Phenylpyruvate  (cytosol)
   Genes: WP_012675214.1 or WP_012675382.1 or WP_012675553.1 or WP_015898863.1 or WP_015898939.1

16. Tyrosine transaminase, EC 2.6.1.1, 2.6.1.5, 2.6.1.57
   2-Oxoglutarate + L-Tyrosine ⇌ 3-(4-Hydroxyphenyl)pyruvate + L-Glutamate  (cytosol)
   Genes: WP_012675214.1 or WP_012675382.1 or WP_012675553.1 or WP_015898863.1

17. Chorismate mutase, EC 5.4.99.5
   Chorismate → Prephenate  (cytosol)
   Genes: WP_012675980.1

18. Prephenate dehydrogenase, EC 1.3.1.12
   NAD+ + Prephenate → 3-(4-Hydroxyphenyl)pyruvate + CO2 + NADH  (cytosol)
   Genes: WP_015899020.1

19. Prephenate dehydratase, EC 4.2.1.91
   H+ + Prephenate → CO2 + H2O + Phenylpyruvate  (cytosol)
   Genes: WP_012675980.1

Subsystem: Tyrosine, Tryptophan, and Phenylalanine Metabolism